Organism: Natrinema salifodinae. Proteins placed by automatic annotation (unreviewed entries).

Sub-pathway: L-histidine from 5-phospho-alpha-D-ribose 1-diphosphate
Step 1 of 9: ATP phosphoribosyltransferase (EC 2.4.2.17). Genes: hisG (SAMN05216285_3653, A0A1I0QJ02)
  1-(5-phospho-beta-D-ribosyl)-ATP + diphosphate = 5-phospho-alpha-D-ribose 1-diphosphate + ATP [RHEA:18473]
Step 2 of 9: phosphoribosyl-ATP diphosphatase (EC 3.6.1.31). Genes: hisE (SAMN05216285_2913, A0A1I0PTB8)
  1-(5-phospho-beta-D-ribosyl)-ATP + H2O = 1-(5-phospho-beta-D-ribosyl)-5'-AMP + diphosphate + H(+) [RHEA:22828]
Step 3 of 9: phosphoribosyl-AMP cyclohydrolase (EC 3.5.4.19). Genes: hisI (SAMN05216285_3622, A0A1I0QIF7)
  1-(5-phospho-beta-D-ribosyl)-5'-AMP + H2O = 1-(5-phospho-beta-D-ribosyl)-5-[(5-phospho-beta-D-ribosylamino)methylideneamino]imidazole-4-carboxamide [RHEA:20049]
Step 4 of 9: 1-(5-phosphoribosyl)-5-[(5-phosphoribosylamino)methylideneamino]imidazole-4-carboxamide isomerase (EC 5.3.1.16). Genes: hisA (SAMN05216285_3595, A0A1I0QHI2)
  1-(5-phospho-beta-D-ribosyl)-5-[(5-phospho-beta-D-ribosylamino)methylideneamino]imidazole-4-carboxamide = 5-[(5-phospho-1-deoxy-D-ribulos-1-ylimino)methylamino]-1-(5-phospho-beta-D-ribosyl)imidazole-4-carboxamide [RHEA:15469]
Step 5 of 9: imidazole glycerol-phosphate synthase (EC 4.3.2.10). Genes: hisF (SAMN05216285_4130, A0A1I0QXL5)
  5-[(5-phospho-1-deoxy-D-ribulos-1-ylimino)methylamino]-1-(5-phospho-beta-D-ribosyl)imidazole-4-carboxamide + L-glutamine = D-erythro-1-(imidazol-4-yl)glycerol 3-phosphate + 5-amino-1-(5-phospho-beta-D-ribosyl)imidazole-4-carboxamide + L-glutamate + H(+) [RHEA:24793]
Step 5 of 9: imidazole glycerol-phosphate synthase (EC 4.3.2.10); glutaminase (EC 3.5.1.2). Genes: hisH (SAMN05216285_2344, A0A1I0PAN9)
  5-[(5-phospho-1-deoxy-D-ribulos-1-ylimino)methylamino]-1-(5-phospho-beta-D-ribosyl)imidazole-4-carboxamide + L-glutamine = D-erythro-1-(imidazol-4-yl)glycerol 3-phosphate + 5-amino-1-(5-phospho-beta-D-ribosyl)imidazole-4-carboxamide + L-glutamate + H(+) [RHEA:24793]
  L-glutamine + H2O = L-glutamate + NH4(+) [RHEA:15889]
Step 6 of 9: imidazoleglycerol-phosphate dehydratase (EC 4.2.1.19). Genes: hisB (SAMN05216285_3593, A0A1I0QHG3)
  D-erythro-1-(imidazol-4-yl)glycerol 3-phosphate = 3-(imidazol-4-yl)-2-oxopropyl phosphate + H2O [RHEA:11040]
Step 7 of 9: histidinol-phosphate transaminase (EC 2.6.1.9). Genes: hisC (SAMN05216285_1104, A0A1I0MKX4)
  L-histidinol phosphate + 2-oxoglutarate = 3-(imidazol-4-yl)-2-oxopropyl phosphate + L-glutamate [RHEA:23744]
Step 8 of 9: histidinol-phosphatase (EC 3.1.3.15). Genes: SAMN05216285_1645 (A0A1I0NEZ9)
  L-histidinol phosphate + H2O = L-histidinol + phosphate [RHEA:14465]
Step 9 of 9: histidinol dehydrogenase (EC 1.1.1.23). Genes: hisD (SAMN05216285_4052, A0A1I0QX95)
  L-histidinol + 2 NAD(+) + H2O = L-histidine + 2 NADH + 3 H(+) [RHEA:20641]

Pathway: L-histidine biosynthesis (amino-acid biosynthesis) in Natrinema salifodinae.
